MapMan bin: Cell cycle organisation > DNA replication > maturation > ribonuclease H2 complex > subunit C
Species: Quercus lobata
Database: MapMan bin assignment (PLAZA 5.0)
Identifier: 13.2.4.1.3
Parent bin: Cell cycle organisation > DNA replication > maturation > ribonuclease H2 complex

Genes assigned to this bin (1):
- LOC115968843 (ribonuclease H2 subunit C-like protein)
